Short day regulated expression of florigens

Organism: Oryza meyeriana var. granulata
Source: Plant Reactome R-OGR-8934108; GO: inflorescence development (GO:0010229)

Inferred computationally, by protein orthology, from the curated rice pathway; names of forms and residue numbers follow that pathway's proteins.

Part of: Inflorescence development

Steps, following the curated links (steps without a link are placed after those that make their inputs):

(1) Expression of Hd1 under short day photoperiod
Outputs: Homologues of Hd1
Location: nucleoplasm
Where:
  Homologues of Hd1 = any of GrLcomp94066_c0_seq6, GrLcomp109521_c1_seq3, GrLcomp100397_c0_seq2, GrLcomp103764_c0_seq1, GrLcomp94066_c0_seq5, GrLcomp100397_c0_seq1, GrLcomp95111_c0_seq2, GrLcomp49489_c0_seq1, GrLcomp94066_c0_seq9, GrLcomp94066_c0_seq3, GrLcomp94864_c0_seq2, GrLcomp94066_c0_seq7, GrLcomp22525_c0_seq1, GrLcomp109521_c1_seq1, GrLcomp94066_c0_seq1, GrLcomp103764_c0_seq2, GrLcomp109521_c1_seq4, GrLcomp104165_c0_seq1, GrLcomp94066_c0_seq2, GrLcomp94066_c0_seq4, GrLcomp94066_c0_seq8, GrLcomp109521_c1_seq2, GrLcomp94864_c0_seq1
Leads to: step 2

(2) Expression of Ghd8 under short day photoperiod
Outputs: Homologues of Ghd8
Location: nucleoplasm
Positive regulators: Homologues of Hd1
Where:
  Homologues of Ghd8 = any of GrLcomp101876_c1_seq1, GrLcomp101218_c1_seq1, GrLcomp98022_c0_seq1, GrLcomp99932_c0_seq1

(3) Expression of Hd3a under short day photoperiod
Outputs: Homologues of Hd3a
Location: nucleoplasm
Positive regulators: Hd1:HAL3
Inhibited by: Homologues of Hd1 | Ehd1:RR1 heterodimer
Where:
  Homologues of Hd3a = any of GrLcomp99829_c0_seq1, GrLcomp99829_c0_seq5, GrLcomp103869_c0_seq20, GrLcomp66748_c0_seq2, GrLcomp103869_c0_seq7, GrLcomp103869_c0_seq30, GrLcomp103869_c0_seq24, GrLcomp103869_c0_seq19, GrLcomp103869_c0_seq13, GrLcomp99829_c0_seq11, GrLcomp99829_c0_seq4, GrLcomp99829_c0_seq6, GrLcomp103869_c0_seq25, GrLcomp103869_c0_seq14, GrLcomp103869_c0_seq22, GrLcomp103869_c0_seq2, GrLcomp84246_c0_seq2, GrLcomp66748_c0_seq1, GrLcomp103869_c0_seq8
  Hd1:HAL3 = complex of GrLcomp107728_c0_seq1, Homologues of Hd1
  Ehd1:RR1 heterodimer = complex of Homologues of Phosphorylated Ehd1 at Asp-63, Ghost homologue of Phosphorylated RR1 at Asp-63
  Homologues of Phosphorylated Ehd1 at Asp-63 = any of phospho-GrLcomp96490_c0_seq1, phospho-GrLcomp67515_c0_seq1, phospho-GrLcomp74315_c0_seq1, phospho-GrLcomp109556_c0_seq1
  phospho-GrLcomp96490_c0_seq1: with phosphorylated residue
  phospho-GrLcomp67515_c0_seq1: with phosphorylated residue
  phospho-GrLcomp74315_c0_seq1: with phosphorylated residue
  phospho-GrLcomp109556_c0_seq1: with phosphorylated residue

(4) Expression of MADS51 under short day photoperiod
Outputs: Homologues of MADS51
Location: nucleoplasm
Where:
  Homologues of MADS51 = any of GrLcomp97279_c0_seq5, GrLcomp91902_c0_seq3, GrLcomp97279_c0_seq1, GrLcomp89068_c0_seq1, GrLcomp91902_c0_seq4, GrLcomp7708_c0_seq1, GrLcomp97279_c0_seq3, GrLcomp91902_c0_seq1, GrLcomp91902_c0_seq2, GrLcomp91902_c0_seq5, GrLcomp91902_c0_seq6, GrLcomp35745_c0_seq2, GrLcomp97279_c0_seq2, GrLcomp5933461_c0_seq1, GrLcomp35745_c0_seq1, GrLcomp89068_c0_seq2

(5) Expression of Ehd1 under short day photoperiod
Outputs: Homologues of Ehd1
Location: nucleoplasm
Positive regulators: Homologues of Ghd8 | Homologues of MADS51 | Homologues of Ehd3
Where:
  Homologues of Ehd1 = any of GrLcomp96490_c0_seq1, GrLcomp67515_c0_seq1, GrLcomp74315_c0_seq1, GrLcomp109556_c0_seq1
  Homologues of Ehd3 = any of GrLcomp96411_c0_seq1, GrLcomp104815_c0_seq1, GrLcomp99906_c0_seq1

(6) Phosphorylation of Ehd1
Homologues of Ehd1 + ATP -> Homologues of Phosphorylated Ehd1 at Asp-63 + ADP
Location: nucleoplasm

(7) Homodimerization of phosphorylated Ehd1
2 Homologues of Phosphorylated Ehd1 at Asp-63 -> Ehd1 homodimer
Location: nucleoplasm
Where:
  Ehd1 homodimer = complex of 2 Homologues of Phosphorylated Ehd1 at Asp-63

(8) Expression of RFT1 under short day photoperiod
Outputs: Homologues of Hd3a
Location: nucleoplasm
Positive regulators: Ehd1 homodimer

Participating genes (70): GrLcomp100397_c0_seq1, GrLcomp100397_c0_seq2, GrLcomp101218_c1_seq1, GrLcomp101876_c1_seq1, GrLcomp103764_c0_seq1, GrLcomp103764_c0_seq2, GrLcomp103869_c0_seq13, GrLcomp103869_c0_seq14, GrLcomp103869_c0_seq19, GrLcomp103869_c0_seq2, GrLcomp103869_c0_seq20, GrLcomp103869_c0_seq22, GrLcomp103869_c0_seq24, GrLcomp103869_c0_seq25, GrLcomp103869_c0_seq30, GrLcomp103869_c0_seq7, GrLcomp103869_c0_seq8, GrLcomp104165_c0_seq1, GrLcomp104815_c0_seq1, GrLcomp107728_c0_seq1, GrLcomp109521_c1_seq1, GrLcomp109521_c1_seq2, GrLcomp109521_c1_seq3, GrLcomp109521_c1_seq4, GrLcomp109556_c0_seq1, GrLcomp22525_c0_seq1, GrLcomp35745_c0_seq1, GrLcomp35745_c0_seq2, GrLcomp49489_c0_seq1, GrLcomp5933461_c0_seq1, GrLcomp66748_c0_seq1, GrLcomp66748_c0_seq2, GrLcomp67515_c0_seq1, GrLcomp74315_c0_seq1, GrLcomp7708_c0_seq1, GrLcomp84246_c0_seq2, GrLcomp89068_c0_seq1, GrLcomp89068_c0_seq2, GrLcomp91902_c0_seq1, GrLcomp91902_c0_seq2, GrLcomp91902_c0_seq3, GrLcomp91902_c0_seq4, GrLcomp91902_c0_seq5, GrLcomp91902_c0_seq6, GrLcomp94066_c0_seq1, GrLcomp94066_c0_seq2, GrLcomp94066_c0_seq3, GrLcomp94066_c0_seq4, GrLcomp94066_c0_seq5, GrLcomp94066_c0_seq6, GrLcomp94066_c0_seq7, GrLcomp94066_c0_seq8, GrLcomp94066_c0_seq9, GrLcomp94864_c0_seq1, GrLcomp94864_c0_seq2, GrLcomp95111_c0_seq2, GrLcomp96411_c0_seq1, GrLcomp96490_c0_seq1, GrLcomp97279_c0_seq1, GrLcomp97279_c0_seq2, GrLcomp97279_c0_seq3, GrLcomp97279_c0_seq5, GrLcomp98022_c0_seq1, GrLcomp99829_c0_seq1, GrLcomp99829_c0_seq11, GrLcomp99829_c0_seq4, GrLcomp99829_c0_seq5, GrLcomp99829_c0_seq6, GrLcomp99906_c0_seq1, GrLcomp99932_c0_seq1